Organism: Selaginella moellendorffii
Source: MapMan bin assignment (PLAZA 5.0)

Component NQO6/PSST (1):
SMO367G0380

Component NQO9/TYKY (1):
SMO228G0074

MapMan bin: Cellular respiration > oxidative phosphorylation > NADH dehydrogenase complex > module Q (electron output)
Identifier: 2.4.1.2
Parent bin: Cellular respiration > oxidative phosphorylation > NADH dehydrogenase complex
Child terms with annotated genes: Cellular respiration > oxidative phosphorylation > NADH dehydrogenase complex > module Q (electron output) > component NQO6/PSST (1); Cellular respiration > oxidative phosphorylation > NADH dehydrogenase complex > module Q (electron output) > component NQO9/TYKY (1)
